A KEGG organism pathway
Organism: Kluyvera genomosp. 3 (Prokaryotes > Bacteria > Enterobacteria > Kluyvera)
Derived from the reference map by orthology, which does not show that the pathway is active here.
Only part of this genome's gene assignments is listed here.

Reactions:
- L-Tyrosine => L-Tyrosyl-tRNA(Tyr). ATP + L-Tyrosine + tRNA(Tyr) <=> AMP + Diphosphate + L-Tyrosyl-tRNA(Tyr) (R02918, EC 6.1.1.1). Catalysed by tyrosyl-tRNA synthetase: tyrS (GY169_12545).
- L-Alanine => L-Alanyl-tRNA. ATP + L-Alanine + tRNA(Ala) <=> AMP + Diphosphate + L-Alanyl-tRNA (R03038, EC 6.1.1.7). Catalysed by alanyl-tRNA synthetase: alaS (GY169_05290).
- L-Arginine => L-Arginyl-tRNA(Arg). ATP + L-Arginine + tRNA(Arg) <=> AMP + Diphosphate + L-Arginyl-tRNA(Arg) (R03646, EC 6.1.1.19). Catalysed by arginyl-tRNA synthetase: argS (GY169_09350).
- L-Asparagine => L-Asparaginyl-tRNA(Asn). ATP + L-Asparagine + tRNA(Asn) <=> AMP + Diphosphate + L-Asparaginyl-tRNA(Asn) (R03648, EC 6.1.1.22). Catalysed by asparaginyl-tRNA synthetase: asnS (GY169_15595).
- L-Cysteine => L-Cysteinyl-tRNA(Cys). ATP + L-Cysteine + tRNA(Cys) <=> AMP + Diphosphate + L-Cysteinyl-tRNA(Cys) (R03650, EC 6.1.1.16). Catalysed by cysteinyl-tRNA synthetase: cysS (GY169_17450).
- L-Glutamine => Glutaminyl-tRNA. ATP + L-Glutamine + tRNA(Gln) <=> AMP + Diphosphate + Glutaminyl-tRNA (R03652, EC 6.1.1.18). Catalysed by glutaminyl-tRNA synthetase: glnS (GY169_16885).
- Glycine => Glycyl-tRNA(Gly). ATP + Glycine + tRNA(Gly) <=> AMP + Diphosphate + Glycyl-tRNA(Gly) (R03654, EC 6.1.1.14). Catalysed by glycyl-tRNA synthetase alpha chain: glyQ (GY169_01430); glycyl-tRNA synthetase beta chain: glyS (GY169_01435).
- L-Histidine => L-Histidyl-tRNA(His). ATP + L-Histidine + tRNA(His) <=> AMP + Diphosphate + L-Histidyl-tRNA(His) (R03655, EC 6.1.1.21). Catalysed by histidyl-tRNA synthetase: hisS (GY169_06090).
- L-Isoleucine => L-Isoleucyl-tRNA(Ile). ATP + L-Isoleucine + tRNA(Ile) <=> AMP + Diphosphate + L-Isoleucyl-tRNA(Ile) (R03656, EC 6.1.1.5). Catalysed by isoleucyl-tRNA synthetase: ileS (GY169_19925).
- L-Leucine => L-Leucyl-tRNA. ATP + L-Leucine + tRNA(Leu) <=> AMP + Diphosphate + L-Leucyl-tRNA (R03657, EC 6.1.1.4). Catalysed by leucyl-tRNA synthetase: leuS (GY169_17020).
- L-Lysine => L-Lysyl-tRNA. ATP + L-Lysine + tRNA(Lys) <=> AMP + Diphosphate + L-Lysyl-tRNA (R03658, EC 6.1.1.6). Catalysed by lysyl-tRNA synthetase, class II: lysS (GY169_04330).
- L-Methionine => L-Methionyl-tRNA. ATP + L-Methionine + tRNA(Met) <=> AMP + Diphosphate + L-Methionyl-tRNA (R03659, EC 6.1.1.10). Catalysed by methionyl-tRNA synthetase: metG (GY169_08115).
- L-Methionyl-tRNA + 10-Formyltetrahydrofolate <=> Tetrahydrofolate + N-Formylmethionyl-tRNA (R03940, EC 2.1.2.9). Catalysed by methionyl-tRNA formyltransferase: fmt (GY169_02610).
- L-Phenylalanine => L-Phenylalanyl-tRNA(Phe). ATP + L-Phenylalanine + tRNA(Phe) <=> AMP + Diphosphate + L-Phenylalanyl-tRNA(Phe) (R03660, EC 6.1.1.20). Catalysed by phenylalanyl-tRNA synthetase alpha chain: pheS (GY169_10745); phenylalanyl-tRNA synthetase beta chain: pheT (GY169_10750).
- L-Proline => L-Prolyl-tRNA(Pro). ATP + L-Proline + tRNA(Pro) <=> AMP + Diphosphate + L-Prolyl-tRNA(Pro) (R03661, EC 6.1.1.15). Catalysed by prolyl-tRNA synthetase: proS (GY169_19015).
- L-Serine => L-Seryl-tRNA(Ser). ATP + L-Serine + tRNA(Ser) <=> AMP + Diphosphate + L-Seryl-tRNA(Ser) (R03662, EC 6.1.1.11). Catalysed by seryl-tRNA synthetase: serS (GY169_15795).
- L-Threonine => L-Threonyl-tRNA(Thr). ATP + L-Threonine + tRNA(Thr) <=> AMP + Diphosphate + L-Threonyl-tRNA(Thr) (R03663, EC 6.1.1.3). Catalysed by threonyl-tRNA synthetase: thrS (GY169_10720).
- L-Tryptophan => L-Tryptophanyl-tRNA(Trp). ATP + L-Tryptophan + tRNA(Trp) <=> AMP + Diphosphate + L-Tryptophanyl-tRNA(Trp) (R03664, EC 6.1.1.2). Catalysed by tryptophanyl-tRNA synthetase: trpS (GY169_02220), trpS (GY169_20595).
- L-Valine => L-Valyl-tRNA(Val). ATP + L-Valine + tRNA(Val) <=> AMP + Diphosphate + L-Valyl-tRNA(Val) (R03665, EC 6.1.1.9). Catalysed by valyl-tRNA synthetase: GY169_20865.
- L-Aspartate => L-Aspartyl-tRNA(Asp). tRNA(Asp) + L-Aspartate + ATP <=> L-Aspartyl-tRNA(Asp) + Diphosphate + AMP (R05577, EC 6.1.1.12). Catalysed by aspartyl-tRNA synthetase: aspS (GY169_09390).
- L-Glutamate => L-Glutamyl-tRNA(Glu). tRNA(Glu) + L-Glutamate + ATP <=> L-Glutamyl-tRNA(Glu) + Diphosphate + AMP (R05578, EC 6.1.1.17). Catalysed by glutamyl-tRNA synthetase: gltX (GY169_06610).
- L-Serine => L-Seryl-tRNA(Sec). ATP + L-Serine + tRNA(Sec) <=> AMP + Diphosphate + L-Seryl-tRNA(Sec) (R08218, EC 6.1.1.11). Catalysed by seryl-tRNA synthetase: serS.
- L-Seryl-tRNA(Sec) => L-Selenocysteinyl-tRNA(Sec). L-Seryl-tRNA(Sec) + Selenophosphoric acid <=> L-Selenocysteinyl-tRNA(Sec) + Orthophosphate (R08219, EC 2.9.1.1). Catalysed by L-seryl-tRNA(Ser) seleniumtransferase: selA (GY169_01320), GY169_20970.

This pathway is Aminoacyl-tRNA biosynthesis - Kluyvera genomosp. 3.
KEGG pathway kgn00970
Class: Genetic Information Processing > Translation
